# Glyoxylate and dicarboxylate metabolism - Hyphomicrobium nitrativorans
KEGG pathway hni00630
Organism: Hyphomicrobium nitrativorans (Prokaryotes > Bacteria > Alphaproteobacteria > Hyphomicrobium)
The steps and any description are KEGG's general ones. This genome's genes are matched to them by orthology.
Class: Metabolism > Carbohydrate metabolism

## Propanoyl-CoA metabolism, propanoyl-CoA => succinyl-CoA (module M00741, complete in this genome)
Step 1: Propanoyl-CoA => (S)-Methylmalonyl-CoA. ATP + Propanoyl-CoA + HCO3- <=> ADP + Orthophosphate + (S)-Methylmalonyl-CoA (R01859, EC 6.4.1.3). Catalysed by propionyl-CoA carboxylase alpha subunit: W911_08695; propionyl-CoA carboxylase beta subunit: W911_01025.
Step 2: (S)-Methylmalonyl-CoA => (R)-Methylmalonyl-CoA. (R)-Methylmalonyl-CoA <=> (S)-Methylmalonyl-CoA (R02765, EC 5.1.99.1). Catalysed by methylmalonyl-CoA/ethylmalonyl-CoA epimerase: W911_15945.
Step 3: (R)-Methylmalonyl-CoA <=> Succinyl-CoA (R00833, EC 5.4.99.2). Catalysed by methylmalonyl-CoA mutase: W911_15050, W911_15055.

## Ethylmalonyl pathway (module M00373, partly present)
Step 1: Acetyl-CoA => Acetoacetyl-CoA. 2 Acetyl-CoA <=> CoA + Acetoacetyl-CoA (R00238, EC 2.3.1.9). Catalysed by acetyl-CoA C-acetyltransferase: W911_02960, W911_04560, W911_11550.
Step 2: Acetoacetyl-CoA => (R)-3-Hydroxybutanoyl-CoA. (R)-3-Hydroxybutanoyl-CoA + NADP+ <=> Acetoacetyl-CoA + NADPH + H+ (R01977, EC 1.1.1.36). Catalysed by acetoacetyl-CoA reductase: W911_02955.
Step 3: (R)-3-Hydroxybutanoyl-CoA => Crotonoyl-CoA. (R)-3-Hydroxybutanoyl-CoA <=> Crotonoyl-CoA + H2O (R03027, EC 4.2.1.55). Catalysed by 3-hydroxybutyryl-CoA dehydratase: W911_16090.
Step 4: Crotonoyl-CoA => (2S)-Ethylmalonyl-CoA. (2S)-Ethylmalonyl-CoA + NADP+ <=> Crotonoyl-CoA + CO2 + NADPH + H+ (R09291, EC 1.3.1.85). Catalysed by crotonyl-CoA carboxylase/reductase: W911_17400.
Step 5: (2S)-Ethylmalonyl-CoA <=> (2R)-Ethylmalonyl-CoA (R09979, EC 5.1.99.1). Catalysed by methylmalonyl-CoA/ethylmalonyl-CoA epimerase: W911_15945.
Step 6: (2R)-Ethylmalonyl-CoA <=> (2S)-Methylsuccinyl-CoA (R09292, EC 5.4.99.63). Catalysed by ethylmalonyl-CoA mutase: W911_17410.
Step 7: (2S)-Methylsuccinyl-CoA => 2-Methylfumaryl-CoA. (2S)-Methylsuccinyl-CoA + Electron-transferring flavoprotein <=> 2-Methylfumaryl-CoA + Reduced electron-transferring flavoprotein (R09293, EC 1.3.8.12). Catalysed by (2S)-methylsuccinyl-CoA dehydrogenase: W911_17390.
Step 8: 2-Methylfumaryl-CoA => L-erythro-3-Methylmalyl-CoA. L-erythro-3-Methylmalyl-CoA <=> 2-Methylfumaryl-CoA + H2O (R05076, EC 4.2.1.148). Catalysed by 2-methylfumaryl-CoA hydratase: W911_01750.
Step 9: L-erythro-3-Methylmalyl-CoA => Propanoyl-CoA + Glyoxylate. Propanoyl-CoA + Glyoxylate <=> L-erythro-3-Methylmalyl-CoA (R00934, EC 4.1.3.24). Catalysed by malyl-CoA/(S)-citramalyl-CoA lyase: W911_10365, W911_15805.
Step 10: Glyoxylate <=> L-Malyl-CoA. L-Malyl-CoA <=> Acetyl-CoA + Glyoxylate (R00473, EC 4.1.3.24). Catalysed by malyl-CoA/(S)-citramalyl-CoA lyase: W911_10365, W911_15805.
Step 11: L-Malyl-CoA => (S)-Malate. Reaction R10612. No gene is listed for this step.
Step 12: From the product of step 9: Propanoyl-CoA => (S)-Methylmalonyl-CoA. Reaction R01859 (W911_08695, W911_01025), as in step 1 of module M00741.
Step 13: (S)-Methylmalonyl-CoA => (R)-Methylmalonyl-CoA. Reaction R02765 (W911_15945), as in step 2 of module M00741.
Step 14: (R)-Methylmalonyl-CoA => Succinyl-CoA. Reaction R00833 (W911_15050, W911_15055), as in step 3 of module M00741.

## Glyoxylate cycle (module M00012, partly present)
Step 1: Acetyl-CoA + Oxaloacetate <=> Citrate. Citrate + CoA <=> Acetyl-CoA + H2O + Oxaloacetate (R00351, EC 2.3.3.1). Catalysed by citrate synthase: gltA (W911_11220).
Step 2: Citrate <=> cis-Aconitate. Citrate <=> cis-Aconitate + H2O (R01325, EC 4.2.1.3). Catalysed by aconitate hydratase: W911_01805.
Step 3: cis-Aconitate <=> Isocitrate. Isocitrate <=> cis-Aconitate + H2O (R01900, EC 4.2.1.3). Catalysed by aconitate hydratase: W911_01805.
Step 4: Isocitrate => Glyoxylate. Isocitrate <=> Succinate + Glyoxylate (R00479, EC 4.1.3.1). Catalysed by isocitrate/methylisocitrate lyase: W911_09440.
Step 5: Acetyl-CoA + Glyoxylate => (S)-Malate. Reaction R00473 (W911_10365, W911_15805), as in step 10 of module M00373. Then: L-Malyl-CoA + H2O <=> (S)-Malate + CoA (R10612). No gene is listed for this reaction.
Step 6: (S)-Malate <=> Oxaloacetate. (S)-Malate + NAD+ <=> Oxaloacetate + NADH + H+ (R00342, EC 1.1.1.37). Catalysed by malate dehydrogenase: W911_02285.

## Further reactions
2-Phosphoglycolate => Glycolate. 2-Phosphoglycolate + H2O <=> Glycolate + Orthophosphate (R01334, EC 3.1.3.18). Catalysed by phosphoglycolate phosphatase: W911_10265, W911_11730, W911_13745.
Glycolate + Oxygen <=> Glyoxylate + Hydrogen peroxide (R00475, EC 1.1.3.15). Catalysed by glycolate dehydrogenase FAD-linked subunit: W911_05695; glycolate dehydrogenase FAD-binding subunit: W911_05700; glycolate dehydrogenase iron-sulfur subunit: W911_05705.
Hydrogen peroxide => Oxygen. 2 Hydrogen peroxide <=> Oxygen + 2 H2O (R00009, EC 1.11.1.6). Catalysed by catalase: W911_07460.
Glyoxylate + L-Glutamate => 2-Oxoglutarate + Glycine. Glycine + 2-Oxoglutarate <=> Glyoxylate + L-Glutamate (R00372, EC 2.6.1.44). Catalysed by alanine-glyoxylate transaminase / serine-glyoxylate transaminase / serine-pyruvate transaminase: W911_03210, W911_15800.
Glyoxylate => Glycine. L-Alanine + Glyoxylate <=> Pyruvate + Glycine (R00369, EC 2.6.1.44). Catalysed by alanine-glyoxylate transaminase / serine-glyoxylate transaminase / serine-pyruvate transaminase: W911_03210, W911_15800.
Glycine => L-Serine. 5,10-Methylenetetrahydrofolate + Glycine + H2O <=> Tetrahydrofolate + L-Serine (R00945, EC 2.1.2.1). Catalysed by glycine hydroxymethyltransferase: W911_09335.
L-Serine + Glyoxylate <=> Hydroxypyruvate + Glycine (R00588, EC 2.6.1.45). Catalysed by alanine-glyoxylate transaminase / serine-glyoxylate transaminase / serine-pyruvate transaminase: W911_03210, W911_15800.
Glycine => Ammonia. Glycine + Tetrahydrofolate + NAD+ <=> 5,10-Methylenetetrahydrofolate + Ammonia + CO2 + NADH + H+ (R01221, EC 1.4.1.27). Catalysed by dihydrolipoyl dehydrogenase: W911_01445, W911_14380.
Formate <=> CO2. Formate + NAD+ <=> H+ + CO2 + NADH (R00519, EC 1.17.1.9). Catalysed by formate dehydrogenase: W911_08150; formate dehydrogenase major subunit: W911_12770; formate dehydrogenase iron-sulfur subunit: W911_12775; formate dehydrogenase subunit delta: W911_12760; formate dehydrogenase subunit gamma: W911_12780.
(S)-Malate => L-Malyl-CoA. ATP + (S)-Malate + CoA <=> ADP + Orthophosphate + L-Malyl-CoA (R01256, EC 6.2.1.9). Catalysed by malate-CoA ligase subunit alpha: W911_15815; malate-CoA ligase subunit beta: sucC (W911_15810).
Glycolaldehyde <=> Glycolate. Glycolaldehyde + NAD+ + H2O <=> Glycolate + NADH + H+ (R01333, EC 1.2.1.21). Catalysed by lactaldehyde dehydrogenase / glycolaldehyde dehydrogenase: W911_07075.
Glycolate => Glyoxylate. Glycolate + Acceptor <=> Glyoxylate + Reduced acceptor (R00476, EC 1.1.99.14). Catalysed by glycolate dehydrogenase FAD-linked subunit: W911_05695; glycolate dehydrogenase FAD-binding subunit: W911_05700; glycolate dehydrogenase iron-sulfur subunit: W911_05705.
L-Glutamate => L-Glutamine. ATP + L-Glutamate + Ammonia <=> ADP + Orthophosphate + L-Glutamine (R00253, EC 6.3.1.2). Catalysed by glutamine synthetase: glnA (W911_09775), W911_10435, W911_10450, W911_11235.
D-Glycerate => 2-Phospho-D-glycerate. D-Glycerate + ATP <=> 2-Phospho-D-glycerate + ADP (R08572, EC 2.7.1.165). Catalysed by glycerate 2-kinase: W911_16590.
Acetate => Acetyl-CoA. ATP + Acetate + CoA <=> AMP + Diphosphate + Acetyl-CoA (R00235, EC 6.2.1.1). Catalysed by acetyl-CoA synthetase: W911_01195.

## Compounds on the reference map, across all species
Oxygen; CO2; Ammonia; Pyruvate; Acetyl-CoA; L-Glutamate; 2-Oxoglutarate; Hydrogen peroxide; Acetate; Oxaloacetate; Glycine; Succinate; Glyoxylate; Formate; L-Glutamine; L-Serine; Succinyl-CoA; Propanoyl-CoA; Glycerone phosphate; Butanoyl-CoA; (S)-Malate; Citrate; Glycolate; Hydroxypyruvate; 3-Phospho-D-glycerate; Oxalate; D-Glycerate; Glycolaldehyde; Isocitrate; Oxalyl-CoA; Acetoacetyl-CoA; cis-Aconitate; meso-Tartaric acid; 2-Phospho-D-glycerate; (S)-Methylmalonyl-CoA; Formyl-CoA; Crotonoyl-CoA; Pentanoyl-CoA; (R,R)-Tartaric acid; Dihydroxyfumarate; 2-Phosphoglycolate; 4-Hydroxy-2-oxoglutarate; 2-Hydroxy-3-oxopropanoate; D-Ribulose 1,5-bisphosphate; (R)-Methylmalonyl-CoA; Ethylene glycol; Mesaconate; 3-Ethylmalate; 3-Oxalomalate; 3-Propylmalate; Formyl phosphate; 2-Hydroxy-3-oxoadipate; 2-Hydroxy-3-oxosuccinate; trans-2,3-Epoxysuccinate; (R)-3-Hydroxybutanoyl-CoA; L-threo-3-Methylaspartate; L-Malyl-CoA; L-erythro-3-Methylmalyl-CoA; 2-Methylfumaryl-CoA; N-Formylderivatives; (2S)-Ethylmalonyl-CoA; (2S)-Methylsuccinyl-CoA; (2R)-Ethylmalonyl-CoA; D-Ribulose 1-phosphate

## Modules complete in this genome
Propanoyl-CoA metabolism, propanoyl-CoA => succinyl-CoA (M00741)

## Related pathways
Glycolysis / Gluconeogenesis; Citrate cycle (TCA cycle); Pentose phosphate pathway; Ascorbate and aldarate metabolism; Fatty acid degradation; Purine metabolism; Alanine, aspartate and glutamate metabolism; Glycine, serine and threonine metabolism; Pyruvate metabolism; Carbon fixation by Calvin cycle; Vitamin B6 metabolism; Nitrogen metabolism
